Lipid metabolism > lipid degradation > phospholipase activities > phospholipase A2 activities > phospholipase A2 (pPLA2-III)
Brassica napus, MapMan bin assignment (PLAZA 5.0)

Identifier: 5.7.2.2.4
Parent bin: Lipid metabolism > lipid degradation > phospholipase activities > phospholipase A2 activities

Genes assigned to this bin (14):
A07p22380 A03p21970 A01p08360 C03p26060 C04p08530 C04p30010 A09p55000 A09p47940 A04p00210 C06p22460 A05p07140 C08p37910 C08p30180 C01p09400
